Transport, extracellular in Piscirickettsia litoralis Y2
Subsystem of EMBL GEMs Piscirickettsia litoralis Y2, a genome-scale metabolic model of Piscirickettsia litoralis Y2. It holds 32 reactions and 15 genes.
The model file names no subsystems; reactions are grouped by the subsystem or pathway that their identifiers have in BiGG, VMH, KEGG or MetaCyc, so a group may be only a fragment of its pathway.

- Acetoacetate [extracellular space] + H+ [extracellular space] ⇌ Acetoacetate [cytosol] + H+ [cytosol]. Acetoacetate transport via proton symport, encoded by WP_069311677.1.
- Acetaldehyde [extracellular space] ⇌ Acetaldehyde [cytosol]. Acetaldehyde reversible transport, spontaneous (no gene).
- D Arabinose [extracellular space] ⇌ D Arabinose [cytosol]. D arabinose reversible transport, no gene assigned.
- L-Arginine [extracellular space] + H+ [extracellular space] → L-Arginine [cytosol] + H+ [cytosol]. L arganine reversible transport via proton symport, encoded by WP_077216674.1.
- Butyrate (n-C4:0) [extracellular space] + H+ [extracellular space] ⇌ Butyrate (n-C4:0) [cytosol] + H+ [cytosol]. Butyrate transport via proton symport, reversible, encoded by WP_069311677.1.
- Benzoate [extracellular space] ⇌ Benzoate [cytosol]. Benzoate transport (diffusion), spontaneous (no gene).
- 1,5-Diaminopentane [cytosol] + H+ [extracellular space] + L-Lysine [extracellular space] → H+ [cytosol] + L-Lysine [cytosol] + 1,5-Diaminopentane [extracellular space]. Lysine/Cadaverine antiporter, encoded by WP_069311647.1.
- Choline [extracellular space] + H+ [extracellular space] ⇌ Choline [cytosol] + H+ [cytosol]. Choline transport via proton symport, no gene assigned.
- CO2 [extracellular space] ⇌ CO2 [cytosol]. CO2 transporter via diffusion, spontaneous (no gene).
- Deoxyadenosine [extracellular space] + H+ [extracellular space] → Deoxyadenosine [cytosol] + H+ [cytosol]. Deoxyadenosine transport in via proton symport, encoded by WP_069311830.1.
- Deoxycytidine [extracellular space] + H+ [extracellular space] → Deoxycytidine [cytosol] + H+ [cytosol]. Deoxycytidine transport in via proton symport, encoded by WP_069311830.1.
- ATP [cytosol] + H2O [cytosol] + Deoxyribose [extracellular space] → ADP [cytosol] + H+ [cytosol] + Phosphate [cytosol] + Deoxyribose [cytosol]. Deoxyribose transport via ABC system, no gene assigned.
- Deoxyuridine [extracellular space] + H+ [extracellular space] → Deoxyuridine [cytosol] + H+ [cytosol]. Deoxyuridine transport in via proton symport, encoded by WP_069311830.1.
- D-Glucose [extracellular space] + H+ [extracellular space] → D-Glucose [cytosol] + H+ [cytosol]. D-glucose transport in via proton symport, encoded by WP_077216703.1.
- D-Glyceraldehyde [extracellular space] ⇌ D-Glyceraldehyde [cytosol]. Glyceraldehyde facilitated diffusion, encoded by WP_069313821.1.
- Glycerol [cytosol] ⇌ Glycerol [extracellular space]. Glycerol transport via channel, encoded by WP_069313821.1.
- H2O [extracellular space] ⇌ H2O [cytosol]. H2O transport via diffusion, spontaneous (no gene).
- Hydrogen sulfide [extracellular space] ⇌ Hydrogen sulfide [cytosol]. H2St, spontaneous (no gene).
- H+ [extracellular space] + Potassium [extracellular space] → H+ [cytosol] + Potassium [cytosol]. Potassium reversible transport  via proton symport, encoded by WP_069311544.1 or WP_077216828.1.
- H+ [extracellular space] + Lactose [extracellular space] ⇌ H+ [cytosol] + Lactose [cytosol]. Lactose transport via proton symport, no gene assigned.
- Sodium [cytosol] + H+ [extracellular space] → H+ [cytosol] + Sodium [extracellular space]. Sodium proton antiporter  HNA is 11, encoded by WP_069311710.1 or WP_069312156.1.
- Ammonium [extracellular space] ⇌ Ammonium [cytosol]. Ammonia reversible transport, spontaneous (no gene).
- Nitric oxide [extracellular space] ⇌ Nitric oxide [cytosol]. NO transport (diffusion), no gene assigned.
- O2 [extracellular space] ⇌ O2 [cytosol]. O2 transport  diffusion, spontaneous (no gene).
- H+ [extracellular space] + Phosphate [extracellular space] ⇌ H+ [cytosol] + Phosphate [cytosol]. Phosphate reversible transport via symport, encoded by WP_069313188.1.
- H+ [extracellular space] + L-Proline [extracellular space] ⇌ H+ [cytosol] + L-Proline [cytosol]. L proline reversible transport via proton symport, encoded by WP_077216761.1 or WP_077216984.1.
- Ornithine [cytosol] + Putrescine [extracellular space] ⇌ Putrescine [cytosol] + Ornithine [extracellular space]. Putrescine/ornithine antiporter, encoded by WP_069312941.1.
- Pyridoxine [extracellular space] ⇌ Pyridoxine [cytosol]. Pyridoxine transport via diffusion, no gene assigned.
- Spermidine [cytosol] + H+ [extracellular space] → H+ [cytosol] + Spermidine [extracellular space]. Spermidine transport out via proton antiport, encoded by WP_069313382.1.
- Urea [extracellular space] ⇌ Urea [cytosol]. Urea transport via facilitate diffusion, encoded by WP_069313821.1.
- H+ [extracellular space] + Uridine [extracellular space] → H+ [cytosol] + Uridine [cytosol]. Uridine transport in via proton symport, encoded by WP_069311830.1.
- Xanthine [extracellular space] ⇌ Xanthine [cytosol]. Xanthine reversible transport, no gene assigned.

Genes: WP_069311677.1, WP_077216674.1, WP_069311647.1, WP_069311830.1, WP_077216703.1, WP_069313821.1, WP_069311544.1, WP_077216828.1, WP_069311710.1, WP_069312156.1, WP_069313188.1, WP_077216761.1, WP_077216984.1, WP_069312941.1, WP_069313382.1